One subsystem of EMBL GEMs Bacillus eiseniae FJAT 2352, a genome-scale metabolic model of Bacillus eiseniae FJAT 2352: 4 reactions and 7 genes.
The model file names no subsystems; reactions are grouped by the subsystem or pathway that their identifiers have in BiGG, VMH, KEGG or MetaCyc, so a group may be only a fragment of its pathway.

1. 2-oxoglutarate synthase (rev), EC 1.2.7.3
   2-Oxoglutarate + CoA + H+ + Oxidized ferredoxin => CO2 + Succinyl-CoA + Reduced ferredoxin  (cytosol)
   Genes: WP_066197269.1 and WP_066197272.1

2. Pyruvate carboxylase, EC 6.4.1.1
   ATP + Bicarbonate + Pyruvate => ADP + H+ + Oxaloacetate + Phosphate  (cytosol)
   Genes: WP_066190300.1 or WP_066196847.1 or WP_066196909.1 or WP_066196911.1

3. Pyruvate dehydrogenase (dihydrolipoamide dehydrogenase) reversible, EC 1.8.1.4
   NAD+ + Dihydrolipoamide => H+ + NADH + Lipoamide  (cytosol)
   Genes: WP_066196795.1

4. Oxoglutarate dehydrogenase (lipoamide), EC 1.2.4.2
   2-Oxoglutarate + H+ + Lipoamide <=> CO2 + S Succinyldihydrolipoamide  (cytosol)

Genes: WP_066197269.1, WP_066197272.1, WP_066190300.1, WP_066196847.1, WP_066196909.1, WP_066196911.1, WP_066196795.1

Subsystem: TCA cycle